Organism: Homo sapiens
Evidence: text mining, prediction, high-throughput screens or automatic expansion of pathway diagrams; not curated as such by hand

Text-mined or predicted regulation:
Transcription factors without a cited paper, each regulates transcription of [this gene product]: EGR1, FOXA1, HNF4A [PAZAR, DoRothEA confidence D]

Intercellular roles and location: intracellular, transmembrane

Target: TMEM176A
Identifier: Q96HP8
Protein name: Transmembrane protein 176A